# Nucleotide excision repair - Micromonospora cathayae
KEGG pathway mcay03420
Organism: Micromonospora cathayae (Prokaryotes > Bacteria > Actinomycetota > Micromonospora)
Genes are placed on KEGG's reference pathway by orthology. The organism may not use every step.
Only part of this genome's gene assignments is listed here.
Class: Genetic Information Processing > Replication and repair

Genes
- ligA (PVK37_13410): DNA ligase (NAD+) [K01972; EC 6.5.1.2]
- polA (PVK37_28000): DNA polymerase I [K02335; EC 2.7.7.7]
- PVK37_01460: UvrD-helicase domain-containing protein [K03657; EC 5.6.2.4]
- uvrA (PVK37_27835): excinuclease ABC subunit A [K03701]
- uvrB (PVK37_27960): excinuclease ABC subunit B [K03702]
- uvrC (PVK37_27815): excinuclease ABC subunit C [K03703]
- mfd (PVK37_10935): transcription-repair coupling factor (superfamily II helicase) [K03723; EC 5.6.2.4]
